Protein modification > phosphorylation > atypical protein kinase (RIO)
Lonicera japonica, MapMan bin assignment (PLAZA 5.0)

Identifier: 18.4.21
Parent bin: Protein modification > phosphorylation

Genes assigned to this bin (4):
- Lj5C96T4
- Lj7A11G39
- Lj7A12G16
- Lju124A7T24
